Gluconeogenesis in Pseudoblastomonas halimionae

Class: Carbohydrate biosynthesis. Proteins placed by automatic annotation (unreviewed entries).

Member: glucose-6-phosphate isomerase (EC 5.3.1.9). Genes: pgi (GRI68_03845, A0A6I4U0A7)
  alpha-D-glucose 6-phosphate = beta-D-fructose 6-phosphate [RHEA:11816]
Member: triose-phosphate isomerase (EC 5.3.1.1). Genes: tpiA (GRI68_04990, A0A6I4U5J7)
  D-glyceraldehyde 3-phosphate = dihydroxyacetone phosphate [RHEA:18585]
Member: phosphoenolpyruvate carboxykinase (ATP) (EC 4.1.1.49). Genes: pckA (GRI68_07095, A0A6I4U4V4)
  oxaloacetate + ATP = phosphoenolpyruvate + ADP + CO2 [RHEA:18617]
